Pathway: Tyrosine metabolism - Limosilactobacillus portuensis
KEGG pathway lpor00350
Organism: Limosilactobacillus portuensis (Prokaryotes > Bacteria > Bacilli > Limosilactobacillus)
Projected from a reference pathway through KEGG orthologs, so not all of it need apply to this organism.
Class: Metabolism > Amino acid metabolism

Reactions
  2-Hydroxyhepta-2,4-dienedioate => 2,4-Dihydroxyhept-2-enedioate. 2-Hydroxyhepta-2,4-dienedioate + H2O <=> 2,4-Dihydroxyhept-2-enedioate (R06897, EC 4.2.1.-). Catalysed by 2-oxo-hept-3-ene-1,7-dioate hydratase: PRK60_04310.
  2-Oxohept-3-enedioate => 2,4-Dihydroxyhept-2-enedioate. 2-Oxohept-3-enedioate + H2O <=> 2,4-Dihydroxyhept-2-enedioate (R04132, EC 4.2.1.-). Catalysed by 2-oxo-hept-3-ene-1,7-dioate hydratase: PRK60_04310.
  3,4-Dihydroxyphenylethyleneglycol <=> 3,4-Dihydroxymandelaldehyde. 3,4-Dihydroxyphenylethyleneglycol + NAD+ <=> 3,4-Dihydroxymandelaldehyde + NADH + H+ (R04880, EC 1.1.1.1). Catalysed by acetaldehyde dehydrogenase / alcohol dehydrogenase: adhE (PRK60_07330); alcohol dehydrogenase, propanol-preferring: PRK60_01135, adhP (PRK60_01365), adhP (PRK60_03660).
